Glycolysis / Gluconeogenesis in Lysinibacillus odysseyi 34hs 1 NBRC 100172
Subsystem of EMBL GEMs Lysinibacillus odysseyi 34hs 1 NBRC 100172, a genome-scale metabolic model of Lysinibacillus odysseyi 34hs 1 NBRC 100172. It holds 19 reactions and 21 genes.
The model file names no subsystems; reactions are grouped by the subsystem or pathway that their identifiers have in BiGG, VMH, KEGG or MetaCyc, so a group may be only a fragment of its pathway.

1. Alcohol dehydrogenase (ethanol, NADP) (ALCD2y), EC 1.1.1.1, 1.1.1.184, 1.1.1.2
   Ethanol + NADP+ ⇌ Acetaldehyde + H+ + NADPH  (cytosol)
   Genes: WP_036152864.1

2. Enolase (ENO), EC 4.2.1.11
   D-Glycerate 2-phosphate ⇌ H2O + Phosphoenolpyruvate  (cytosol)
   Genes: WP_036157310.1

3. Pyruvate kinase (PYK), EC 2.7.1.40
   ADP + H+ + Phosphoenolpyruvate → ATP + Pyruvate  (cytosol)
   Genes: WP_036156248.1

4. L-lactate dehydrogenase (LDH_L), EC 1.1.1.27
   L-Lactate + NAD+ ⇌ H+ + NADH + Pyruvate  (cytosol)

5. Pyruvate dehydrogenase (PDH), EC 2.3.1.12
   CoA + NAD+ + Pyruvate → Acetyl-CoA + CO2 + NADH  (cytosol)
   Genes: (WP_036155893.1 and WP_036155895.1 and WP_036155896.1) or (WP_036155891.1 and WP_036155893.1 and WP_036155895.1 and WP_036155896.1)

6. Glycine-cleavage complex (GCCc), EC 1.8.1.4
   NAD+ + Dihydrolipolprotein → H+ + NADH + Lipoylprotein  (cytosol)
   Genes: WP_036155896.1

7. Phosphoglycerate mutase (PGM), EC 5.4.2.12
   D-Glycerate 2-phosphate ⇌ 3-Phospho-D-glycerate  (cytosol)
   Genes: WP_036150719.1 or WP_036150984.1 or WP_036157312.1 or WP_036159389.1 or WP_081978066.1

8. Fructose 6-phosphate aldolase (F6PA), EC 4.1.2
   D-Fructose 6-phosphate ⇌ Dihydroxyacetone + Glyceraldehyde 3-phosphate  (cytosol)

9. Fructose-bisphosphate aldolase (FBA), EC 4.1.2.13
   D-Fructose 1,6-bisphosphate ⇌ Dihydroxyacetone phosphate + Glyceraldehyde 3-phosphate  (cytosol)
   Genes: WP_036153070.1

10. Triose-phosphate isomerase (TPI), EC 5.3.1.1
   Dihydroxyacetone phosphate ⇌ Glyceraldehyde 3-phosphate  (cytosol)
   Genes: WP_036157314.1

11. Glyceraldehyde-3-phosphate dehydrogenase (GAPD), EC 1.2.1.59
   Glyceraldehyde 3-phosphate + NAD+ + Phosphate ⇌ 3-Phospho-D-glyceroyl phosphate + H+ + NADH  (cytosol)
   Genes: WP_036157319.1

12. Glyceraldehyde-3-phosphate dehydrogenase (NAD(P)+) (phosphorylating) (GAPDi_nadp), EC 1.2.1.59
   3-Phospho-D-glyceroyl phosphate + H+ + NADPH → Glyceraldehyde 3-phosphate + NADP+ + Phosphate  (cytosol)
   Genes: WP_036156282.1

13. Fructose-bisphosphatase (FBP), EC 3.1.3.11
   D-Fructose 1,6-bisphosphate + H2O → D-Fructose 6-phosphate + Phosphate  (cytosol)
   Genes: WP_036153060.1

14. Phosphofructokinase (PFK), EC 2.7.1.11
   ATP + D-Fructose 6-phosphate → ADP + D-Fructose 1,6-bisphosphate + H+  (cytosol)
   Genes: WP_036156246.1

15. Glucose-6-phosphate phosphatase (G6PP), EC 3.1.3.9
   D-Glucose 6-phosphate + H2O → D-Glucose + Phosphate  (cytosol)
   Genes: WP_036154958.1

16. Hexokinase (D-glucose:ATP) (HEX1), EC 2.7.1.2
   ATP + D-Glucose → ADP + D-Glucose 6-phosphate + H+  (cytosol)
   Genes: WP_036154550.1

17. Glycogen phosphorylase (GLCP)
   Glycogen + Phosphate → D-Glucose 1-phosphate  (cytosol)

18. Glucose-1-phosphate adenylyltransferase (GLGC), EC 2.7.7.27
   ATP + D-Glucose 1-phosphate + H+ → ADPglucose + Diphosphate  (cytosol)

19. Glycogen synthase (ADPGlc) (GLCS1), EC 2.4.1.21
   ADPglucose → ADP + Glycogen + H+  (cytosol)
   Genes: WP_036154513.1